MapMan bin: Photosynthesis > calvin cycle > ribulose-1,5-bisphosphat carboxylase/oxygenase (RuBisCo) activity > RuBisCo regulation > carboxy-D-arabinitol-1-phosphatase (CA1PP)
Species: Tripterygium wilfordii
Database: MapMan bin assignment (PLAZA 5.0)
Identifier: 1.2.1.3.4
Parent bin: Photosynthesis > calvin cycle > ribulose-1,5-bisphosphat carboxylase/oxygenase (RuBisCo) activity > RuBisCo regulation

Genes assigned to this bin (1):
- TWI31G0687
